Galactose metabolism in Xylanimonas ulmi

Class: Carbohydrate metabolism. Proteins placed by automatic annotation (unreviewed entries).

Member: UDP-glucose 4-epimerase (EC 5.1.3.2). Genes: EV386_2630 (A0A4Q7M4K2)
  UDP-alpha-D-glucose = UDP-alpha-D-galactose [RHEA:22168]
